Organism: Leptospira jelokensis. Proteins placed by automatic annotation (unreviewed entries).

Member: 3-deoxy-8-phosphooctulonate synthase (EC 2.5.1.55). Genes: kdsA (EHQ62_03765, A0A4Z1A5U3)
  D-arabinose 5-phosphate + phosphoenolpyruvate + H2O = 3-deoxy-alpha-D-manno-2-octulosonate-8-phosphate + phosphate [RHEA:14053]

Pathway: lipopolysaccharide biosynthesis (bacterial outer membrane biogenesis) in Leptospira jelokensis.
